Tetrahydrofolate interconversion in Candidatus Aquarickettsia rohweri

Class: One-carbon metabolism. Proteins placed by automatic annotation (unreviewed entries).

Member: glycine hydroxymethyltransferase (EC 2.1.2.1); D-alanine 2-hydroxymethyltransferase (EC 2.1.2.7). Genes: glyA (EIC27_02960, A0A429XMW9)
  (6R)-5,10-methylene-5,6,7,8-tetrahydrofolate + glycine + H2O = (6S)-5,6,7,8-tetrahydrofolate + L-serine [RHEA:15481]
  (6R)-5,10-methylene-5,6,7,8-tetrahydrofolate + D-alanine + H2O = 2-methylserine + (6S)-5,6,7,8-tetrahydrofolate [RHEA:10064]
Member: methylenetetrahydrofolate dehydrogenase (NADP(+)) (EC 1.5.1.5); methenyltetrahydrofolate cyclohydrolase (EC 3.5.4.9). Genes: folD (EIC27_00220, A0A3R9XZC7)
  (6R)-5,10-methylene-5,6,7,8-tetrahydrofolate + NADP(+) = (6R)-5,10-methenyltetrahydrofolate + NADPH [RHEA:22812]
  (6R)-5,10-methenyltetrahydrofolate + H2O = (6R)-10-formyltetrahydrofolate + H(+) [RHEA:23700]
